A KEGG organism pathway
Organism: Buchananella felis (Prokaryotes > Bacteria > Actinomycetota > Buchananella)
The steps and any description are KEGG's general ones. This genome's genes are matched to them by orthology.
Only part of this genome's gene assignments is listed here.

Genes:
  ligA (ABYF36_06910): DNA ligase (NAD+) [K01972; EC 6.5.1.2]
  dnaB (ABYF36_04255): replicative DNA helicase [K02314; EC 5.6.2.3]
  dnaG (ABYF36_01185): DNA primase [K02316; EC 2.7.7.101]
  polA (ABYF36_09150): DNA polymerase I [K02335; EC 2.7.7.7]
  dnaE (ABYF36_07530): DNA polymerase III subunit alpha [K02337; EC 2.7.7.7]
  dnaN (ABYF36_04420): DNA polymerase III subunit beta [K02338; EC 2.7.7.7]
  holA (ABYF36_01470): DNA polymerase III subunit delta [K02340; EC 2.7.7.7]
  ABYF36_08105: DEDD exonuclease domain-containing protein [K02342; EC 2.7.7.7]

Name of this pathway: DNA replication - Buchananella felis
KEGG pathway bfy03030
Class: Genetic Information Processing > Replication and repair

A complex network of interacting proteins and enzymes is required for DNA replication. Generally, DNA replication follows a multistep enzymatic pathway. At the DNA replication fork, a DNA helicase (DnaB or MCM complex) precedes the DNA synthetic machinery and unwinds the duplex parental DNA in cooperation with the SSB or RPA. On the leading strand, replication occurs continuously in a 5 to 3 direction, whereas on the lagging strand, DNA replication occurs discontinuously by synthesis and joining of short Okazaki fragments. In prokaryotes, the leading strand replication apparatus consists of a DNA polymerase (pol III core), a sliding clamp (beta), and a clamp loader (gamma delta complex). The DNA primase (DnaG) is needed to form RNA primers. Normally, during replication of the lagging-strand DNA template, an RNA primer is removed either by an RNase H or by the 5 to 3 exonuclease activity of DNA pol I, and the DNA ligase joins the Okazaki fragments. In eukaryotes, three DNA polymerases (alpha, delta, and epsilon) have been identified. DNA primase forms a permanent complex with DNA polymerase alpha. PCNA and RFC function as a clamp and a clamp loader. FEN 1 and RNase H1 remove the RNA from the Okazaki fragments and DNA ligase I joins the DNA.
